A KEGG organism pathway
Organism: Fibrobacter succinogenes (Prokaryotes > Bacteria > Fibrobacterota > Fibrobacter)
The steps and any description are KEGG's general ones. This genome's genes are matched to them by orthology.
Only part of this genome's gene assignments is listed here.

[Reactions]
  Succinate <=> Fumarate. Quinone + Succinate <=> Hydroquinone + Fumarate (R02164, EC 1.3.5.1). Catalysed by succinate dehydrogenase flavoprotein subunit: fdrA (FSU_3061); succinate dehydrogenase iron-sulfur subunit: fdrB (FSU_3062), FSU_3070; succinate dehydrogenase cytochrome b subunit: frdC (FSU_3060).
  Pyruvate => Acetyl-CoA. Acetyl-CoA + Formate <=> CoA + Pyruvate (R00212, EC 2.3.1.54). Catalysed by formate C-acetyltransferase: pflB (FSU_1495).
  Pyruvate => (S)-2-Acetolactate. (S)-2-Acetolactate + CO2 <=> 2 Pyruvate (R00226, EC 2.2.1.6). Catalysed by acetolactate synthase I/II/III large subunit: ilvB (FSU_3284); acetolactate synthase I/III small subunit: ilvN (FSU_3283).
  Diacetyl => (S)-Acetoin. Diacetyl + NADH + H+ <=> (S)-Acetoin + NAD+ (R09078, EC 1.1.1.304). Catalysed by meso-butanediol dehydrogenase / (S,S)-butanediol dehydrogenase / diacetyl reductase: FSU_1055.
  (S)-Acetoin <=> (S,S)-Butane-2,3-diol. (S,S)-Butane-2,3-diol + NAD+ <=> (S)-Acetoin + NADH + H+ (R03707, EC 1.1.1.76). Catalysed by meso-butanediol dehydrogenase / (S,S)-butanediol dehydrogenase / diacetyl reductase: FSU_1055.
  Pyruvate => Acetyl-CoA. 2 Reduced ferredoxin + Acetyl-CoA + CO2 + 2 H+ <=> 2 Oxidized ferredoxin + Pyruvate + CoA (R01196, EC 1.2.7.1). Catalysed by pyruvate-ferredoxin/flavodoxin oxidoreductase: nifJ (FSU_0139).
  Crotonoyl-CoA => Butanoyl-CoA. Butanoyl-CoA + NAD+ <=> Crotonoyl-CoA + NADH + H+ (R01171, EC 1.3.1.44). Catalysed by enoyl-[acyl-carrier protein] reductase / trans-2-enoyl-CoA reductase (NAD+): FSU_1176.
  Glutaconyl-1-CoA => Crotonoyl-CoA. Glutaconyl-1-CoA <=> Crotonoyl-CoA + CO2 (R03028, EC 1.3.8.6, 7.2.4.5). Catalysed by carboxybiotin decarboxylase: FSU_2086; glutaconyl-CoA/methylmalonyl-CoA decarboxylase subunit gamma: FSU_2085.
  Succinyl-CoA <=> Succinate. Succinyl-CoA + Acetate <=> Acetyl-CoA + Succinate (R10343, EC 2.8.3.18). Catalysed by succinyl-CoA:acetate CoA-transferase: FSU_2081.
  meso-2,3-Butanediol <=> (R)-Acetoin. meso-2,3-Butanediol + NAD+ <=> (R)-Acetoin + NADH + H+ (R10505, EC 1.1.1.-). Catalysed by meso-butanediol dehydrogenase / (S,S)-butanediol dehydrogenase / diacetyl reductase: FSU_1055.

This pathway is Butanoate metabolism - Fibrobacter succinogenes.
KEGG pathway fsc00650
Class: Metabolism > Carbohydrate metabolism
